Protein translocation > nucleus > nucleocytoplasmic transport > nuclear pore complex (NPC) > linker subcomplex
Vanilla planifolia, MapMan bin assignment (PLAZA 5.0)

Identifier: 23.5.1.1.3
Parent bin: Protein translocation > nucleus > nucleocytoplasmic transport > nuclear pore complex (NPC)
Child terms with annotated genes: Protein translocation > nucleus > nucleocytoplasmic transport > nuclear pore complex (NPC) > linker subcomplex > scaffold nucleoporin (NUP93) (1); Protein translocation > nucleus > nucleocytoplasmic transport > nuclear pore complex (NPC) > linker subcomplex > scaffold nucleoporin (NUP88) (2)

Protein translocation > nucleus > nucleocytoplasmic transport > nuclear pore complex (NPC) > linker subcomplex > scaffold nucleoporin (NUP93) (1):
HPP92_001326

Protein translocation > nucleus > nucleocytoplasmic transport > nuclear pore complex (NPC) > linker subcomplex > scaffold nucleoporin (NUP88) (2):
- HPP92_019878
- HPP92_019887
